Target: A6JX31
Organism: Rattus norvegicus (translated from human by orthology)
Evidence: text mining, prediction, high-throughput screens or automatic expansion of pathway diagrams; not curated as such by hand
Identifier: A6JX31

Text-mined or predicted regulation:
- Transcription factors without a cited paper, each regulates transcription of A6JX31: A0A8I5ZMQ8 [ENCODE-proximal, PAZAR, DoRothEA confidence D]; Esr1, Ets1, Foxa1, Foxp1, Hnf4a, Mitf, Tfap2c, Zfp263 [PAZAR, DoRothEA confidence D]; Rad21 [ENCODE-proximal]